Glycine biosynthesis in Mycoplasmopsis gallopavonis

Class: Amino-acid biosynthesis. Proteins placed by automatic annotation (unreviewed entries).

Sub-pathway: glycine from L-serine
Step 1 of 1: glycine hydroxymethyltransferase (EC 2.1.2.1). Genes: MCYN0465 (NCTC10186_00211, A0A449AZ11)
  (6R)-5,10-methylene-5,6,7,8-tetrahydrofolate + glycine + H2O = (6S)-5,6,7,8-tetrahydrofolate + L-serine [RHEA:15481]
